Organism: Bifidobacterium apousia. Proteins placed by automatic annotation (unreviewed entries).

Sub-pathway: CoA from (R)-pantothenate
Step 1 of 5: pantothenate kinase (EC 2.7.1.33). Genes: coaX (FPK30_02575, A0A556R636)
  (R)-pantothenate + ATP = (R)-4'-phosphopantothenate + ADP + H(+) [RHEA:16373]
Step 4 of 5: pantetheine-phosphate adenylyltransferase (EC 2.7.7.3). Genes: coaD (FPK30_03615, A0A556R3J6)
  (R)-4'-phosphopantetheine + ATP + H(+) = 3'-dephospho-CoA + diphosphate [RHEA:19801]
Step 5 of 5: dephospho-CoA kinase (EC 2.7.1.24). Genes: coaE (FPK30_05675, A0A556R2V4)
  3'-dephospho-CoA + ATP = ADP + CoA + H(+) [RHEA:18245]

Pathway: coenzyme A biosynthesis (cofactor biosynthesis) in Bifidobacterium apousia.
